Organism: Lacibacter luteus. Proteins placed by automatic annotation (unreviewed entries).

Sub-pathway: sirohydrochlorin from precorrin-2
Step 1 of 1: precorrin-2 dehydrogenase (EC 1.3.1.76). Genes: ESA94_05815 (A0A4Q1CP35)
  precorrin-2 + NAD(+) = sirohydrochlorin + NADH + 2 H(+) [RHEA:15613]

Pathway: siroheme biosynthesis (porphyrin-containing compound metabolism) in Lacibacter luteus.
